Organism: Jannaschia seosinensis. Proteins placed by automatic annotation (unreviewed entries).

Other members. Genes: lspA (JSE7799_00340, A0A0M7B8I5)

Pathway: lipoprotein biosynthesis (signal peptide cleavage) (protein modification) in Jannaschia seosinensis.
